Organism: Haloferula luteola. Proteins placed by automatic annotation (unreviewed entries).

Other members. Genes: HNR46_003091 (A0A840V5D7)

Pathway: UDP-alpha-D-xylose biosynthesis (nucleotide-sugar biosynthesis) in Haloferula luteola.
